# Folate biosynthesis - Cavenderia fasciculata (cellular slime mold)
KEGG pathway dfa00790
Organism: Cavenderia fasciculata (cellular slime mold) (Eukaryotes > Protists > Amoebozoa > Dictyostelia)
The steps and any description are KEGG's general ones. This genome's genes are matched to them by orthology.
Class: Metabolism > Metabolism of cofactors and vitamins

Tetrahydrobiopterin biosynthesis, GTP => BH4 (module M00842, complete in this genome)
1) GTP => Formamidopyrimidine nucleoside triphosphate. GTP + H2O <=> Formamidopyrimidine nucleoside triphosphate (R00428, EC 3.5.4.16). Catalysed by GTP cyclohydrolase IA: gchA (DFA_06191).
2) Formamidopyrimidine nucleoside triphosphate => 2,5-Diaminopyrimidine nucleoside triphosphate. Formamidopyrimidine nucleoside triphosphate + H2O <=> 2,5-Diaminopyrimidine nucleoside triphosphate + Formate (R05046, EC 3.5.4.16). Catalysed by GTP cyclohydrolase IA: gchA.
3) 2,5-Diaminopyrimidine nucleoside triphosphate <=> 2,5-Diamino-6-(5'-triphosphoryl-3',4'-trihydroxy-2'-oxopentyl)-amino-4-oxopyrimidine (R05048, EC 3.5.4.16). Catalysed by GTP cyclohydrolase IA: gchA.
4) 2,5-Diamino-6-(5'-triphosphoryl-3',4'-trihydroxy-2'-oxopentyl)-amino-4-oxopyrimidine => 7,8-Dihydroneopterin 3'-triphosphate. 7,8-Dihydroneopterin 3'-triphosphate + H2O <=> 2,5-Diamino-6-(5'-triphosphoryl-3',4'-trihydroxy-2'-oxopentyl)-amino-4-oxopyrimidine (R04639, EC 3.5.4.16). Catalysed by GTP cyclohydrolase IA: gchA.
5) 7,8-Dihydroneopterin 3'-triphosphate => 6-Pyruvoyltetrahydropterin. 7,8-Dihydroneopterin 3'-triphosphate <=> 6-Pyruvoyltetrahydropterin + Triphosphate (R04286, EC 4.2.3.12). Catalysed by 6-pyruvoyltetrahydropterin/6-carboxytetrahydropterin synthase: ptsA (DFA_08941).
6) 6-Pyruvoyltetrahydropterin => Tetrahydrobiopterin. Tetrahydrobiopterin + 2 NADP+ <=> 6-Pyruvoyltetrahydropterin + 2 NADPH + 2 H+ (R08208, EC 1.1.1.153). Catalysed by sepiapterin reductase: sr (DFA_01076), DFA_01058.

Tetrahydrofolate biosynthesis, GTP => THF (module M00126, partly present)
1) GTP => Formamidopyrimidine nucleoside triphosphate. Reaction R00428 (gchA), as in step 1 of module M00842.
2) Formamidopyrimidine nucleoside triphosphate => 2,5-Diaminopyrimidine nucleoside triphosphate. Reaction R05046 (gchA), as in step 2 of module M00842.
3) 2,5-Diaminopyrimidine nucleoside triphosphate => 2,5-Diamino-6-(5'-triphosphoryl-3',4'-trihydroxy-2'-oxopentyl)-amino-4-oxopyrimidine. Reaction R05048 (gchA), as in step 3 of module M00842.
4) 2,5-Diamino-6-(5'-triphosphoryl-3',4'-trihydroxy-2'-oxopentyl)-amino-4-oxopyrimidine => 7,8-Dihydroneopterin 3'-triphosphate. Reaction R04639 (gchA), as in step 4 of module M00842.
5) 7,8-Dihydroneopterin 3'-triphosphate => Dihydroneopterin phosphate. Reaction R04638. No gene is listed for this step.
6) Dihydroneopterin phosphate => 7,8-Dihydroneopterin. Reaction R04621. No gene is listed for this step.
- Alternative to steps 5-6: 7,8-Dihydroneopterin 3'-triphosphate => 7,8-Dihydroneopterin. 7,8-Dihydroneopterin 3'-triphosphate + 3 H2O <=> 7,8-Dihydroneopterin + 3 Orthophosphate (R04620, EC 3.1.3.1). Catalysed by alkaline phosphatase: alp (DFA_00822).
7) 7,8-Dihydroneopterin => 6-(Hydroxymethyl)-7,8-dihydropterin. 7,8-Dihydroneopterin <=> Glycolaldehyde + 6-(Hydroxymethyl)-7,8-dihydropterin (R03504, EC 4.1.2.25). Catalysed by dihydroneopterin aldolase / 2-amino-4-hydroxy-6-hydroxymethyldihydropteridine diphosphokinase / dihydropteroate synthase: fol1 (DFA_08871).
8) 6-(Hydroxymethyl)-7,8-dihydropterin => 6-Hydroxymethyl-7,8-dihydropterin diphosphate. ATP + 6-(Hydroxymethyl)-7,8-dihydropterin <=> AMP + 6-Hydroxymethyl-7,8-dihydropterin diphosphate (R03503, EC 2.7.6.3). Catalysed by dihydroneopterin aldolase / 2-amino-4-hydroxy-6-hydroxymethyldihydropteridine diphosphokinase / dihydropteroate synthase: fol1.
9) From the product of step 7: 6-(Hydroxymethyl)-7,8-dihydropterin => Dihydropteroate. 6-(Hydroxymethyl)-7,8-dihydropterin + 4-Aminobenzoate <=> Dihydropteroate + H2O (R03066, EC 2.5.1.15). Catalysed by dihydroneopterin aldolase / 2-amino-4-hydroxy-6-hydroxymethyldihydropteridine diphosphokinase / dihydropteroate synthase: fol1.
10) From the product of step 8: 6-Hydroxymethyl-7,8-dihydropterin diphosphate => Dihydropteroate. 6-Hydroxymethyl-7,8-dihydropterin diphosphate + 4-Aminobenzoate <=> Diphosphate + Dihydropteroate (R03067, EC 2.5.1.15). Catalysed by dihydroneopterin aldolase / 2-amino-4-hydroxy-6-hydroxymethyldihydropteridine diphosphokinase / dihydropteroate synthase: fol1.
11) Dihydropteroate => Dihydrofolate. ATP + Dihydropteroate + L-Glutamate <=> ADP + Orthophosphate + Dihydrofolate (R02237, EC 6.3.2.17). Catalysed by folylpolyglutamate synthase: folC (DFA_00455).
12) Dihydrofolate <=> Tetrahydrofolate. Tetrahydrofolate + NAD+ <=> Dihydrofolate + NADH + H+ (R00936, EC 1.5.1.3). Catalysed by dihydrofolate reductase: DFA_12124. Alternatively: Tetrahydrofolate + NADP+ <=> Dihydrofolate + NADPH + H+ (R00939, EC 1.5.1.3). Catalysed by dihydrofolate reductase: DFA_12124.

Molybdenum cofactor biosynthesis, GTP => molybdenum cofactor (module M00880, partly present)
1) GTP => (8S)-3',8-Cyclo-7,8-dihydroguanosine 5'-triphosphate. Reaction R09394. No gene is listed for this step.
2) (8S)-3',8-Cyclo-7,8-dihydroguanosine 5'-triphosphate => Precursor Z. Reaction R11372. No gene is listed for this step.
3) Precursor Z => Molybdopterin. Precursor Z + 2 Thiocarboxy-[sulfur-carrier protein] <=> Molybdopterin + 2 Sulfur-carrier protein (R09395, EC 2.8.1.12). Catalysed by molybdopterin synthase catalytic subunit: mocs2l (DFA_03754).
4) Molybdopterin => Adenylated molybdopterin. ATP + Molybdopterin <=> Diphosphate + Adenylated molybdopterin (R09726, EC 2.7.7.75). Catalysed by gephyrin: gphn (DFA_10550).
5) Adenylated molybdopterin => Molybdoenzyme molybdenum cofactor. Adenylated molybdopterin + Molybdate <=> Molybdoenzyme molybdenum cofactor + AMP + H2O (R09735, EC 2.10.1.1). Catalysed by gephyrin: gphn.

Further reactions
- 7,8-Dihydroneopterin 3'-triphosphate => 6-Carboxy-5,6,7,8-tetrahydropterin. 7,8-Dihydroneopterin 3'-triphosphate + H2O <=> 6-Carboxy-5,6,7,8-tetrahydropterin + Acetaldehyde + Triphosphate (R09959, EC 4.1.2.50). Catalysed by 6-pyruvoyltetrahydropterin/6-carboxytetrahydropterin synthase: ptsA.
- Dihydrofolate <=> Folate. Dihydrofolate + NAD+ <=> Folate + NADH + H+ (R02235, EC 1.5.1.3). Catalysed by dihydrofolate reductase: DFA_12124.
- Folate => Tetrahydrofolate. Tetrahydrofolate + 2 NAD+ <=> Folate + 2 NADH + 2 H+ (R00937, EC 1.5.1.3). Catalysed by dihydrofolate reductase: DFA_12124.
- Tetrahydrofolate <=> THF-L-glutamate. ATP + Tetrahydrofolate + L-Glutamate <=> ADP + Orthophosphate + THF-L-glutamate (R00942, EC 6.3.2.17). Catalysed by folylpolyglutamate synthase: folC.
- Folate => Tetrahydrofolate. Tetrahydrofolate + 2 NADP+ <=> Folate + 2 NADPH + 2 H+ (R00940, EC 1.5.1.3). Catalysed by dihydrofolate reductase: DFA_12124.
- Dihydrofolate <=> Folate. Dihydrofolate + NADP+ <=> Folate + NADPH + H+ (R02236, EC 1.5.1.3). Catalysed by dihydrofolate reductase: DFA_12124.
- 6-Lactoyl-5,6,7,8-tetrahydropterin => Tetrahydrobiopterin. Tetrahydrobiopterin + NADP+ <=> 6-Lactoyl-5,6,7,8-tetrahydropterin + NADPH + H+ (R01813, EC 1.1.1.153). Catalysed by sepiapterin reductase: sr, DFA_01058.
- Tetrahydrobiopterin => 4a-Hydroxytetrahydrobiopterin. L-Phenylalanine + Tetrahydrobiopterin + Oxygen <=> L-Tyrosine + 4a-Hydroxytetrahydrobiopterin (R07211, EC 1.14.16.1). Catalysed by phenylalanine-4-hydroxylase: pah (DFA_06982).
- 4a-Hydroxytetrahydrobiopterin => Dihydrobiopterin. 4a-Hydroxytetrahydrobiopterin <=> Dihydrobiopterin + H2O (R04734, EC 4.2.1.96). Catalysed by 4a-hydroxytetrahydrobiopterin dehydratase: pcbd (DFA_01609), DFA_01242.
- 7,8-Dihydrobiopterin => Tetrahydrobiopterin. Tetrahydrobiopterin + NADP+ <=> 7,8-Dihydrobiopterin + NADPH + H+ (R11765, EC 1.5.1.3). Catalysed by dihydrofolate reductase: DFA_12124.
- Sepiapterin => 7,8-Dihydrobiopterin. 7,8-Dihydrobiopterin + NADP+ <=> Sepiapterin + NADPH + H+ (R02975, EC 1.1.1.153). Catalysed by sepiapterin reductase: sr, DFA_01058.
- 6-Pyruvoyltetrahydropterin => 6-(1'-Hydroxy-2'-oxopropyl)-tetrahydropterin. 6-(1'-Hydroxy-2'-oxopropyl)-tetrahydropterin + NADP+ <=> 6-Pyruvoyltetrahydropterin + NADPH + H+ (R11763, EC 1.1.1.153). Catalysed by sepiapterin reductase: sr, DFA_01058.
- Molybdoenzyme molybdenum cofactor => Thio-molybdenum cofactor. Molybdoenzyme molybdenum cofactor + L-Cysteine + Reduced acceptor + H+ <=> Thio-molybdenum cofactor + L-Alanine + H2O + Acceptor (R11583, EC 2.8.1.9). Catalysed by molybdenum cofactor sulfurtransferase: mocos (DFA_00843).
- THF-polyglutamate <=> THF-polyglutamate. ATP + THF-polyglutamate(n) + L-Glutamate <=> ADP + Orthophosphate + THF-polyglutamate(n+1) (R04241, EC 6.3.2.17). Catalysed by folylpolyglutamate synthase: folC.
- THF-polyglutamate => Tetrahydrofolate. THF-polyglutamate + (n-1) H2O <=> Tetrahydrofolate + (n-1) L-Glutamate (R04242, EC 3.4.19.9). Catalysed by gamma-glutamyl hydrolase: DFA_01284, gghA (DFA_11781).

Modules complete in this genome
- Tetrahydrobiopterin biosynthesis, GTP => BH4 (M00842)
